# Thhalv10025122m.g targets

Organism: Eutrema salsugineum
Source: PlantRegMap
Method: promoter scan with the factor's binding motif, no further support

Genes with the motif in their promoter (21):
Thhalv10000367m.g, Thhalv10000687m.g, Thhalv10001371m.g, Thhalv10001685m.g, Thhalv10002041m.g, Thhalv10002984m.g, Thhalv10003270m.g, Thhalv10004493m.g, Thhalv10005763m.g, Thhalv10006112m.g, Thhalv10007988m.g, Thhalv10011438m.g, Thhalv10014353m.g, Thhalv10014500m.g, Thhalv10019947m.g, Thhalv10020241m.g, Thhalv10021080m.g, Thhalv10021368m.g, Thhalv10021740m.g, Thhalv10027915m.g, Thhalv10028827m.g
